Organism: Gossypium aridum. Proteins placed by automatic annotation (unreviewed entries).

Sub-pathway: (S)-lactate from pyruvate
Step 1 of 1: L-lactate dehydrogenase (EC 1.1.1.27). Genes: Goari_020232 (A0A7J8WV49), Goari_009903 (A0A7J8XYQ7)
  (S)-lactate + NAD(+) = pyruvate + NADH + H(+) [RHEA:23444]

Pathway: pyruvate fermentation to lactate (fermentation) in Gossypium aridum.
